Organism: Nocardia yunnanensis. Proteins placed by automatic annotation (unreviewed entries).

Sub-pathway: L-valine from pyruvate
Step 1 of 4: acetolactate synthase (EC 2.2.1.6). Genes: D7D52_08660 (A0A386Z801), ilvN (D7D52_08655, A0A386Z8E2), D7D52_10815 (A0A386Z8Z0), D7D52_21700 (A0A386ZF29), iolD (D7D52_33435, A0A386ZK19), gcl (D7D52_32590, A0A386ZKD3)
  2 pyruvate + H(+) = (2S)-2-acetolactate + CO2 [RHEA:25249]
Step 2 of 4: ketol-acid reductoisomerase (NADP(+)) (EC 1.1.1.86); ketol-acid reductoisomerase [NAD(P)(+)] (EC 1.1.1.383). Genes: ilvC (D7D52_08650, A0A386Z8E9)
  (2R)-2,3-dihydroxy-3-methylbutanoate + NADP(+) = (2S)-2-acetolactate + NADPH + H(+) [RHEA:22068]
  (2R,3R)-2,3-dihydroxy-3-methylpentanoate + NADP(+) = (S)-2-ethyl-2-hydroxy-3-oxobutanoate + NADPH + H(+) [RHEA:13493]
Step 3 of 4: dihydroxy-acid dehydratase (EC 4.2.1.9). Genes: ilvD (D7D52_33375, A0A386ZMI9)
  (2R)-2,3-dihydroxy-3-methylbutanoate = 3-methyl-2-oxobutanoate + H2O [RHEA:24809]
  (2R,3R)-2,3-dihydroxy-3-methylpentanoate = (S)-3-methyl-2-oxopentanoate + H2O [RHEA:27694]
Step 3 of 4: dihydroxy-acid dehydratase (EC 4.2.1.9). Genes: ilvD (D7D52_08670, A0A386Z9Z0)
  (2R,3R)-2,3-dihydroxy-3-methylpentanoate = (S)-3-methyl-2-oxopentanoate + H2O [RHEA:27694]
  (2R)-2,3-dihydroxy-3-methylbutanoate = 3-methyl-2-oxobutanoate + H2O [RHEA:24809]
Step 4 of 4: branched-chain-amino-acid transaminase (EC 2.6.1.42). Genes: D7D52_18500 (A0A386ZCD1)
  L-leucine + 2-oxoglutarate = 4-methyl-2-oxopentanoate + L-glutamate [RHEA:18321]
  L-valine + 2-oxoglutarate = 3-methyl-2-oxobutanoate + L-glutamate [RHEA:24813]
  L-isoleucine + 2-oxoglutarate = (S)-3-methyl-2-oxopentanoate + L-glutamate [RHEA:24801]

Pathway: L-valine biosynthesis (amino-acid biosynthesis) in Nocardia yunnanensis.
